# MDP0000320521 targets (part 8 of 9)

Organism: Malus domestica
Source: PlantRegMap
Method: promoter scan with the factor's binding motif, no further support

Genes with the motif in their promoter, continued:
MDP0000512470, MDP0000512495, MDP0000512591, MDP0000512696, MDP0000512800, MDP0000512808, MDP0000512885, MDP0000513243, MDP0000513356, MDP0000513437, MDP0000513439, MDP0000513512, MDP0000513621, MDP0000513685, MDP0000513732, MDP0000513735, MDP0000513876, MDP0000514035, MDP0000514115, MDP0000514128, MDP0000514448, MDP0000514510, MDP0000514717, MDP0000515080, MDP0000515096,
MDP0000515106, MDP0000515489, MDP0000515505, MDP0000515695, MDP0000515865, MDP0000516561, MDP0000516578, MDP0000516696, MDP0000516844, MDP0000516949, MDP0000516991, MDP0000517257, MDP0000517479, MDP0000517760, MDP0000517882, MDP0000517924, MDP0000518228, MDP0000518257, MDP0000518445, MDP0000518482, MDP0000518522, MDP0000518777, MDP0000519100, MDP0000519168, MDP0000519214,
MDP0000519234, MDP0000519305, MDP0000519530, MDP0000519713, MDP0000519860, MDP0000520097, MDP0000520421, MDP0000520801, MDP0000520807, MDP0000520923, MDP0000521305, MDP0000521460, MDP0000521630, MDP0000521662, MDP0000521910, MDP0000521965, MDP0000522009, MDP0000522218, MDP0000522795, MDP0000522838, MDP0000522860, MDP0000522954, MDP0000522996, MDP0000523096, MDP0000523142,
MDP0000523159, MDP0000523374, MDP0000523602, MDP0000523653, MDP0000523812, MDP0000523831, MDP0000523838, MDP0000523939, MDP0000523959, MDP0000524262, MDP0000524438, MDP0000524535, MDP0000524624, MDP0000524677, MDP0000524742, MDP0000524893, MDP0000525094, MDP0000525164, MDP0000525211, MDP0000525424, MDP0000525527, MDP0000525602, MDP0000525626, MDP0000525641, MDP0000525707,
MDP0000525928, MDP0000525933, MDP0000525936, MDP0000525980, MDP0000526036, MDP0000526174, MDP0000526341, MDP0000526363, MDP0000526829, MDP0000526854, MDP0000526864, MDP0000527266, MDP0000527520, MDP0000527667, MDP0000527877, MDP0000527966, MDP0000527995, MDP0000528081, MDP0000528111, MDP0000528363, MDP0000528375, MDP0000528435, MDP0000528470, MDP0000528616, MDP0000528666,
MDP0000528781, MDP0000528870, MDP0000528906, MDP0000529203, MDP0000529313, MDP0000529388, MDP0000529471, MDP0000529665, MDP0000529682, MDP0000529726, MDP0000529852, MDP0000529903, MDP0000530198, MDP0000530255, MDP0000530424, MDP0000530525, MDP0000530609, MDP0000530792, MDP0000530864, MDP0000530919, MDP0000531055, MDP0000531275, MDP0000531301, MDP0000531313, MDP0000531360,
MDP0000531557, MDP0000531724, MDP0000532005, MDP0000532061, MDP0000532078, MDP0000532338, MDP0000532878, MDP0000533067, MDP0000533069, MDP0000533318, MDP0000533370, MDP0000533379, MDP0000533548, MDP0000534116, MDP0000534493, MDP0000534647, MDP0000534659, MDP0000534723, MDP0000534739, MDP0000534808, MDP0000535127, MDP0000535151, MDP0000535190, MDP0000535412, MDP0000535448,
MDP0000535947, MDP0000536119, MDP0000536130, MDP0000536318, MDP0000536442, MDP0000536665, MDP0000536815, MDP0000537022, MDP0000537056, MDP0000537153, MDP0000537164, MDP0000537236, MDP0000537360, MDP0000537361, MDP0000537984, MDP0000538720, MDP0000538897, MDP0000538912, MDP0000539269, MDP0000539485, MDP0000539596, MDP0000539804, MDP0000539956, MDP0000540159, MDP0000540171,
MDP0000540253, MDP0000540357, MDP0000540495, MDP0000540543, MDP0000540768, MDP0000540917, MDP0000541305, MDP0000541585, MDP0000541877, MDP0000541905, MDP0000542046, MDP0000542055, MDP0000542350, MDP0000542368, MDP0000542374, MDP0000542419, MDP0000542539, MDP0000542613, MDP0000542713, MDP0000542871, MDP0000542887, MDP0000542904, MDP0000542944, MDP0000542953, MDP0000542989,
MDP0000543015, MDP0000543018, MDP0000543082, MDP0000543315, MDP0000543544, MDP0000543696, MDP0000543718, MDP0000543745, MDP0000543788, MDP0000543908, MDP0000543964, MDP0000544274, MDP0000544509, MDP0000544659, MDP0000545036, MDP0000545129, MDP0000545219, MDP0000545221, MDP0000545310, MDP0000545323, MDP0000545428, MDP0000545558, MDP0000545758, MDP0000545884, MDP0000546099,
MDP0000546264, MDP0000546342, MDP0000546392, MDP0000546502, MDP0000546673, MDP0000546892, MDP0000547052, MDP0000547069, MDP0000547143, MDP0000547181, MDP0000547256, MDP0000547266, MDP0000547283, MDP0000547418, MDP0000547434, MDP0000547463, MDP0000547655, MDP0000547690, MDP0000547788, MDP0000547806, MDP0000548055, MDP0000548066, MDP0000548210, MDP0000548297, MDP0000548560,
MDP0000548690, MDP0000548834, MDP0000548950, MDP0000549134, MDP0000549234, MDP0000549793, MDP0000549989, MDP0000550049, MDP0000550088, MDP0000550118, MDP0000550529, MDP0000550992, MDP0000551040, MDP0000551048, MDP0000551067, MDP0000551492, MDP0000551496, MDP0000551940, MDP0000551974, MDP0000552050, MDP0000552080, MDP0000552175, MDP0000552224, MDP0000552270, MDP0000552558,
MDP0000552603, MDP0000552607, MDP0000552625, MDP0000552871, MDP0000552901, MDP0000553201, MDP0000553264, MDP0000553278, MDP0000553293, MDP0000553436, MDP0000553473, MDP0000553609, MDP0000553827, MDP0000554049, MDP0000554054, MDP0000554078, MDP0000554317, MDP0000554360, MDP0000554525, MDP0000554975, MDP0000555107, MDP0000555175, MDP0000555198, MDP0000555238, MDP0000555329,
MDP0000555376, MDP0000555456, MDP0000555457, MDP0000555486, MDP0000555906, MDP0000555913, MDP0000555942, MDP0000555985, MDP0000556214, MDP0000556306, MDP0000556427, MDP0000556535, MDP0000556827, MDP0000557076, MDP0000557233, MDP0000557254, MDP0000557282, MDP0000557365, MDP0000557400, MDP0000557597, MDP0000557602, MDP0000557633, MDP0000557646, MDP0000557836, MDP0000557841,
MDP0000557870, MDP0000557876, MDP0000558105, MDP0000558147, MDP0000558221, MDP0000558366, MDP0000558661, MDP0000558970, MDP0000558976, MDP0000559039, MDP0000559191, MDP0000559225, MDP0000559226, MDP0000559482, MDP0000559766, MDP0000559798, MDP0000559950, MDP0000560161, MDP0000560268, MDP0000560571, MDP0000560630, MDP0000560705, MDP0000560784, MDP0000561040, MDP0000561057,
MDP0000561059, MDP0000561356, MDP0000561477, MDP0000561479, MDP0000561765, MDP0000562502, MDP0000562585, MDP0000562587, MDP0000562934, MDP0000563165, MDP0000563182, MDP0000563186, MDP0000563232, MDP0000563240, MDP0000563591, MDP0000563616, MDP0000563698, MDP0000564069, MDP0000564079, MDP0000564193, MDP0000564318, MDP0000564427, MDP0000564592, MDP0000564861, MDP0000564884,
MDP0000564897, MDP0000565177, MDP0000565184, MDP0000565238, MDP0000565270, MDP0000565402, MDP0000565648, MDP0000565809, MDP0000565846, MDP0000565880, MDP0000566057, MDP0000566079, MDP0000566327, MDP0000566415, MDP0000566455, MDP0000566593, MDP0000566625, MDP0000566648, MDP0000566690, MDP0000566760, MDP0000567081, MDP0000567084, MDP0000567216, MDP0000567267, MDP0000567268,
MDP0000567298, MDP0000567775, MDP0000567834, MDP0000567873, MDP0000568045, MDP0000568145, MDP0000568581, MDP0000569069, MDP0000569149, MDP0000569150, MDP0000569169, MDP0000569551, MDP0000570091, MDP0000570147, MDP0000570226, MDP0000570344, MDP0000570413, MDP0000570444, MDP0000570507, MDP0000570859, MDP0000571038, MDP0000571121, MDP0000571356, MDP0000571531, MDP0000571533,
MDP0000571945, MDP0000571954, MDP0000572564, MDP0000572583, MDP0000572590, MDP0000572633, MDP0000572827, MDP0000572864, MDP0000573171, MDP0000573244, MDP0000573331, MDP0000573465, MDP0000573490, MDP0000573537, MDP0000573542, MDP0000573617, MDP0000573665, MDP0000573746, MDP0000573936, MDP0000574023, MDP0000574053, MDP0000574222, MDP0000574255, MDP0000574305, MDP0000574451,
MDP0000574556, MDP0000574609, MDP0000574641, MDP0000574827, MDP0000575061, MDP0000575203, MDP0000575355, MDP0000575567, MDP0000575643, MDP0000575879, MDP0000575906, MDP0000575908, MDP0000576110, MDP0000576297, MDP0000576390, MDP0000576584, MDP0000576633, MDP0000576650, MDP0000576682, MDP0000576795, MDP0000577111, MDP0000577142, MDP0000577455, MDP0000577872, MDP0000578193,
MDP0000578243, MDP0000578360, MDP0000578458, MDP0000578464, MDP0000578467, MDP0000578487, MDP0000578491, MDP0000578709, MDP0000578737, MDP0000578894, MDP0000579198, MDP0000579343, MDP0000579643, MDP0000579685, MDP0000579710, MDP0000579840, MDP0000579909, MDP0000579912, MDP0000580186, MDP0000580327, MDP0000580356, MDP0000580653, MDP0000580715, MDP0000580724, MDP0000580732,
MDP0000580781, MDP0000580803, MDP0000580900, MDP0000580952, MDP0000581063, MDP0000581116, MDP0000581271, MDP0000581293, MDP0000581426, MDP0000581514, MDP0000581661, MDP0000581817, MDP0000581831, MDP0000581832, MDP0000581920, MDP0000582079, MDP0000582438, MDP0000582469, MDP0000582585, MDP0000582901, MDP0000582939, MDP0000583544, MDP0000583574, MDP0000583619, MDP0000583744,
MDP0000584042, MDP0000584087, MDP0000584350, MDP0000584567, MDP0000584597, MDP0000584723, MDP0000584747, MDP0000584893, MDP0000585315, MDP0000585340, MDP0000585438, MDP0000585464, MDP0000585511, MDP0000585513, MDP0000585524, MDP0000585567, MDP0000585849, MDP0000585915, MDP0000585959, MDP0000585974, MDP0000585977, MDP0000585979, MDP0000586088, MDP0000586251, MDP0000586302,
MDP0000586314, MDP0000586415, MDP0000586434, MDP0000586478, MDP0000586630, MDP0000586921, MDP0000587160, MDP0000587292, MDP0000587576, MDP0000587638, MDP0000587648, MDP0000587745, MDP0000587794, MDP0000588069, MDP0000588137, MDP0000588196, MDP0000588582, MDP0000588855, MDP0000588940, MDP0000589319, MDP0000589421, MDP0000589518, MDP0000590116, MDP0000590137, MDP0000590598,
MDP0000590954, MDP0000590964, MDP0000592069, MDP0000592071, MDP0000592295, MDP0000592543, MDP0000592732, MDP0000592852, MDP0000592869, MDP0000593150, MDP0000593225, MDP0000593389, MDP0000593481, MDP0000593502, MDP0000593790, MDP0000593991, MDP0000594758, MDP0000594765, MDP0000595027, MDP0000595142, MDP0000595230, MDP0000595299, MDP0000595477, MDP0000595519, MDP0000595664,
MDP0000595696, MDP0000595961, MDP0000595966, MDP0000596179, MDP0000596275, MDP0000596287, MDP0000596615, MDP0000596661, MDP0000596685, MDP0000596814, MDP0000596998, MDP0000597087, MDP0000597190, MDP0000597610, MDP0000597773, MDP0000597906, MDP0000598183, MDP0000598523, MDP0000598637, MDP0000598703, MDP0000598745, MDP0000599042, MDP0000599076, MDP0000599121, MDP0000599317,
MDP0000599367, MDP0000599531, MDP0000599603, MDP0000599685, MDP0000599805, MDP0000599845, MDP0000599857, MDP0000600003, MDP0000600063, MDP0000600123, MDP0000600174, MDP0000600199, MDP0000600580, MDP0000600654, MDP0000601017, MDP0000601364, MDP0000601420, MDP0000601580, MDP0000601632, MDP0000601705, MDP0000601974, MDP0000602139, MDP0000602145, MDP0000602146, MDP0000602147,
MDP0000602435, MDP0000602757, MDP0000603006, MDP0000603020, MDP0000603021, MDP0000603111, MDP0000603338, MDP0000603399, MDP0000603471, MDP0000603642, MDP0000603684, MDP0000603926, MDP0000603932, MDP0000603997, MDP0000604089, MDP0000604285, MDP0000604460, MDP0000604464, MDP0000604628, MDP0000604721, MDP0000604762, MDP0000605118, MDP0000605454, MDP0000605482, MDP0000605598,
MDP0000605874, MDP0000605931, MDP0000606400, MDP0000606493, MDP0000606495, MDP0000606525, MDP0000606526, MDP0000606745, MDP0000606998, MDP0000607000, MDP0000607144, MDP0000607330, MDP0000607414, MDP0000607421, MDP0000607436, MDP0000607509, MDP0000607529, MDP0000607654, MDP0000607777, MDP0000607969, MDP0000607972, MDP0000608132, MDP0000608245, MDP0000608278, MDP0000608533,
MDP0000608645, MDP0000608722, MDP0000608906, MDP0000608975, MDP0000608985, MDP0000609019, MDP0000609021, MDP0000609114, MDP0000609227, MDP0000609318, MDP0000609381, MDP0000609416, MDP0000609470, MDP0000609820, MDP0000609876, MDP0000609912, MDP0000609966, MDP0000610238, MDP0000610303, MDP0000610446, MDP0000610566, MDP0000610729, MDP0000610787, MDP0000611070, MDP0000611300,
MDP0000611302, MDP0000611335, MDP0000611555, MDP0000611602, MDP0000611654, MDP0000611897, MDP0000611975, MDP0000612088, MDP0000612129, MDP0000612130, MDP0000612264, MDP0000612456, MDP0000612560, MDP0000612864, MDP0000613011, MDP0000613056, MDP0000613143, MDP0000613170, MDP0000613184, MDP0000613300, MDP0000613324, MDP0000613541, MDP0000613625, MDP0000613706, MDP0000613770,
MDP0000613781, MDP0000613982, MDP0000613988, MDP0000614281, MDP0000614476, MDP0000614531, MDP0000614535, MDP0000614608, MDP0000614645, MDP0000614959, MDP0000615109, MDP0000615202, MDP0000615281, MDP0000615514, MDP0000615759, MDP0000615842, MDP0000615948, MDP0000615984, MDP0000616011, MDP0000616079, MDP0000616396, MDP0000616402, MDP0000616477, MDP0000616506, MDP0000616695,
MDP0000616839, MDP0000616930, MDP0000616949, MDP0000617016, MDP0000617024, MDP0000617072, MDP0000617187, MDP0000617306, MDP0000617311, MDP0000617396, MDP0000617417, MDP0000617759, MDP0000617779, MDP0000617871, MDP0000617984, MDP0000618272, MDP0000618411, MDP0000618810, MDP0000618819, MDP0000619261, MDP0000619284, MDP0000619285, MDP0000619436, MDP0000619638, MDP0000619662,
MDP0000619897, MDP0000619907, MDP0000620125, MDP0000620193, MDP0000620245, MDP0000620276, MDP0000620312, MDP0000620422, MDP0000620480, MDP0000620549, MDP0000620797, MDP0000620990, MDP0000621121, MDP0000621569, MDP0000621820, MDP0000621864, MDP0000621904, MDP0000621946, MDP0000622017, MDP0000622107, MDP0000622177, MDP0000622205, MDP0000622241, MDP0000622392, MDP0000622590,
MDP0000622728, MDP0000622972, MDP0000623034, MDP0000623204, MDP0000623330, MDP0000623346, MDP0000623542, MDP0000623607, MDP0000623632, MDP0000623806, MDP0000623979, MDP0000624059, MDP0000624350, MDP0000624364, MDP0000624367, MDP0000624444, MDP0000624572, MDP0000624583, MDP0000624688, MDP0000624784, MDP0000624964, MDP0000625060, MDP0000625137, MDP0000625155, MDP0000625181,
MDP0000625274, MDP0000625291, MDP0000625344, MDP0000625459, MDP0000625647, MDP0000625989, MDP0000626142, MDP0000626382, MDP0000626628, MDP0000626978, MDP0000627012, MDP0000627178, MDP0000627305, MDP0000627477, MDP0000627609, MDP0000627742, MDP0000628025, MDP0000628052, MDP0000628093, MDP0000628096, MDP0000628106, MDP0000628197, MDP0000628295, MDP0000628303, MDP0000628330,
MDP0000628428, MDP0000628479, MDP0000628484, MDP0000628717, MDP0000629052, MDP0000629053, MDP0000629109, MDP0000629486, MDP0000629527, MDP0000629654, MDP0000629767, MDP0000629768, MDP0000629985, MDP0000630247, MDP0000630746, MDP0000630768, MDP0000630979, MDP0000631106, MDP0000631197, MDP0000631227, MDP0000631393, MDP0000631583, MDP0000631647, MDP0000631698, MDP0000631707,
MDP0000631736, MDP0000632039, MDP0000632082, MDP0000632145, MDP0000632148, MDP0000632162, MDP0000632173, MDP0000632215, MDP0000632334, MDP0000632411, MDP0000632432, MDP0000632498, MDP0000632640, MDP0000632650, MDP0000632666, MDP0000632868, MDP0000633192, MDP0000633194, MDP0000633461, MDP0000633537, MDP0000633607, MDP0000633623, MDP0000633689, MDP0000633759, MDP0000633931,
MDP0000634006, MDP0000634462, MDP0000634516, MDP0000634609, MDP0000634630, MDP0000635060, MDP0000635134, MDP0000635147, MDP0000635448, MDP0000635564, MDP0000635687, MDP0000635701, MDP0000635733, MDP0000636345, MDP0000636355, MDP0000636504, MDP0000636831, MDP0000637083, MDP0000637174, MDP0000637194, MDP0000637264, MDP0000637491, MDP0000637622, MDP0000637704, MDP0000637839,
MDP0000637875, MDP0000637978, MDP0000637996, MDP0000638064, MDP0000638113, MDP0000638242, MDP0000638244, MDP0000638263, MDP0000638355, MDP0000638375, MDP0000638489, MDP0000638512, MDP0000638725, MDP0000638870, MDP0000639185, MDP0000639265, MDP0000639305, MDP0000639609, MDP0000639820, MDP0000639833, MDP0000639836, MDP0000639868, MDP0000639878, MDP0000640130, MDP0000640395,
MDP0000640764, MDP0000640867, MDP0000641001, MDP0000641053, MDP0000641167, MDP0000641542, MDP0000641544, MDP0000641562, MDP0000641578, MDP0000641583, MDP0000641646, MDP0000641708, MDP0000641719, MDP0000641729, MDP0000641747, MDP0000641906, MDP0000641933, MDP0000642253, MDP0000642257, MDP0000642260, MDP0000642364, MDP0000642505, MDP0000642537, MDP0000642609, MDP0000642684,
MDP0000642811, MDP0000643220, MDP0000643283, MDP0000643287, MDP0000643415, MDP0000643679, MDP0000643957, MDP0000643964, MDP0000643975, MDP0000643985, MDP0000644111, MDP0000644255, MDP0000644679, MDP0000644807, MDP0000644930, MDP0000644979, MDP0000645241, MDP0000645274, MDP0000645618, MDP0000646125, MDP0000646401, MDP0000646467, MDP0000646610, MDP0000646811, MDP0000646823,
MDP0000646871, MDP0000646902, MDP0000646963, MDP0000647263, MDP0000647267, MDP0000647373, MDP0000647499, MDP0000647547, MDP0000647595, MDP0000647791, MDP0000647876, MDP0000648218, MDP0000648408, MDP0000648621, MDP0000648733, MDP0000648845, MDP0000649644, MDP0000649673, MDP0000649783, MDP0000649828, MDP0000650046, MDP0000650075, MDP0000650225, MDP0000650342, MDP0000650449,
MDP0000650702, MDP0000650758, MDP0000650846, MDP0000650965, MDP0000651107, MDP0000651334, MDP0000651448, MDP0000651595, MDP0000651617, MDP0000651627, MDP0000651944, MDP0000651991, MDP0000652130, MDP0000652198, MDP0000652278, MDP0000652388, MDP0000652413, MDP0000652524, MDP0000652683, MDP0000652945, MDP0000653095, MDP0000653359, MDP0000653471, MDP0000653472, MDP0000653644,
MDP0000653817, MDP0000653903, MDP0000654068, MDP0000654089, MDP0000654164, MDP0000654179, MDP0000654312, MDP0000654314, MDP0000654783, MDP0000654861, MDP0000654951, MDP0000655180, MDP0000655266, MDP0000655330, MDP0000655361, MDP0000655408, MDP0000655615, MDP0000655892, MDP0000655948, MDP0000656080, MDP0000656101, MDP0000656178, MDP0000656330, MDP0000656428, MDP0000656448,
MDP0000656457, MDP0000656552, MDP0000656568, MDP0000656639, MDP0000656661, MDP0000656663, MDP0000656794, MDP0000656802, MDP0000656929, MDP0000656961, MDP0000657246, MDP0000657396, MDP0000657517, MDP0000657861, MDP0000657944, MDP0000657945, MDP0000658055, MDP0000658191, MDP0000658305, MDP0000658332, MDP0000658409, MDP0000658479, MDP0000658649, MDP0000658667, MDP0000658964,
MDP0000659184, MDP0000659260, MDP0000659454, MDP0000659459, MDP0000659511, MDP0000659634, MDP0000659695, MDP0000659822, MDP0000659907, MDP0000660032, MDP0000660154, MDP0000660229, MDP0000660290, MDP0000660492, MDP0000660702, MDP0000660874, MDP0000660991, MDP0000661029, MDP0000661533, MDP0000661632, MDP0000661731, MDP0000661908, MDP0000661922, MDP0000661951, MDP0000662094,
MDP0000662097, MDP0000662209, MDP0000662303, MDP0000662304, MDP0000662326, MDP0000662768, MDP0000662938, MDP0000663071, MDP0000663428, MDP0000663500, MDP0000663501, MDP0000663593, MDP0000663829, MDP0000663954, MDP0000664357, MDP0000664464, MDP0000664616, MDP0000664773, MDP0000664781, MDP0000664885, MDP0000665114, MDP0000665386, MDP0000665469, MDP0000665604, MDP0000665658,
MDP0000665685, MDP0000665873, MDP0000666176, MDP0000666438, MDP0000666465, MDP0000666570, MDP0000666604, MDP0000666771, MDP0000666991, MDP0000667089, MDP0000667396, MDP0000667398, MDP0000667499, MDP0000667654, MDP0000667893, MDP0000668065, MDP0000668130, MDP0000668135, MDP0000668138, MDP0000668141, MDP0000668260, MDP0000668354, MDP0000668516, MDP0000668551, MDP0000668689,
MDP0000668702, MDP0000668703, MDP0000668705, MDP0000668824, MDP0000668834, MDP0000668869, MDP0000669078, MDP0000669437, MDP0000669451, MDP0000670225, MDP0000670228, MDP0000670232, MDP0000670257, MDP0000670268, MDP0000670432, MDP0000670522, MDP0000670527, MDP0000670560, MDP0000670832, MDP0000670900, MDP0000670959, MDP0000671122, MDP0000671563, MDP0000671700, MDP0000671900,
MDP0000671934, MDP0000672138, MDP0000672184, MDP0000672245, MDP0000672467, MDP0000672486, MDP0000672487, MDP0000672638, MDP0000672760, MDP0000672840, MDP0000673070, MDP0000673425, MDP0000673491, MDP0000673494, MDP0000673681, MDP0000673779, MDP0000673889, MDP0000673917, MDP0000674040, MDP0000674141, MDP0000674173, MDP0000674418, MDP0000674429, MDP0000674514, MDP0000674530,
MDP0000674537, MDP0000674982, MDP0000675279, MDP0000675292, MDP0000675300, MDP0000675405, MDP0000675548, MDP0000675739, MDP0000675875, MDP0000676211, MDP0000676216, MDP0000676683, MDP0000676705, MDP0000676744, MDP0000676985, MDP0000677023, MDP0000677249, MDP0000677634, MDP0000677791, MDP0000678128, MDP0000678279, MDP0000678612, MDP0000678728, MDP0000678862, MDP0000678982,
MDP0000679173, MDP0000679280, MDP0000679369, MDP0000679370, MDP0000679420, MDP0000679545, MDP0000679622, MDP0000679688, MDP0000679946, MDP0000680042, MDP0000680057, MDP0000680402, MDP0000680417, MDP0000680536, MDP0000680569, MDP0000680604, MDP0000680670, MDP0000680723, MDP0000680813, MDP0000680858, MDP0000680860, MDP0000680996, MDP0000681033, MDP0000681168, MDP0000681336,
MDP0000681549, MDP0000681569, MDP0000681724, MDP0000681936, MDP0000681963, MDP0000682032, MDP0000682227, MDP0000682317, MDP0000682401, MDP0000682445, MDP0000682490, MDP0000682530, MDP0000682903, MDP0000682951, MDP0000682953, MDP0000682992, MDP0000683535, MDP0000683606, MDP0000683618, MDP0000683780, MDP0000683814, MDP0000683899, MDP0000684169, MDP0000684170, MDP0000684450,
MDP0000684571, MDP0000684608, MDP0000684645, MDP0000684769, MDP0000684928, MDP0000684988, MDP0000685137, MDP0000685255, MDP0000685311, MDP0000685346, MDP0000685651, MDP0000685668, MDP0000685813, MDP0000685835, MDP0000686192, MDP0000686419, MDP0000686466, MDP0000686503, MDP0000686562, MDP0000686610, MDP0000686793, MDP0000687016, MDP0000687034, MDP0000687238, MDP0000687646,
MDP0000687695, MDP0000687763, MDP0000687787, MDP0000687814, MDP0000687921, MDP0000688041, MDP0000688376, MDP0000688388, MDP0000688394, MDP0000688456, MDP0000688572, MDP0000688638, MDP0000688645, MDP0000688712, MDP0000688862, MDP0000688873, MDP0000688878, MDP0000688900, MDP0000688928, MDP0000689999, MDP0000690031, MDP0000690113, MDP0000690147, MDP0000690168, MDP0000690229,
MDP0000690272, MDP0000690287, MDP0000690490, MDP0000690505, MDP0000691026, MDP0000691261, MDP0000691266, MDP0000691324, MDP0000691383, MDP0000691779, MDP0000691789, MDP0000691913, MDP0000692293, MDP0000692817, MDP0000692845, MDP0000692850, MDP0000692967, MDP0000693014, MDP0000693024, MDP0000693030, MDP0000693046, MDP0000693325, MDP0000693594, MDP0000693678, MDP0000693745,
MDP0000693756, MDP0000694009, MDP0000694070, MDP0000694314, MDP0000694363, MDP0000694397, MDP0000694562, MDP0000694615, MDP0000694700, MDP0000694848, MDP0000694857, MDP0000694890, MDP0000695359, MDP0000695501, MDP0000695510, MDP0000695512, MDP0000695518, MDP0000695555, MDP0000696109, MDP0000696732, MDP0000696804, MDP0000696816, MDP0000696847, MDP0000696910, MDP0000697140,
MDP0000697206, MDP0000697213, MDP0000697264, MDP0000697468, MDP0000697527, MDP0000697530, MDP0000697576, MDP0000697638, MDP0000697764, MDP0000697873, MDP0000697945, MDP0000697958, MDP0000698082, MDP0000698710, MDP0000698928, MDP0000699037, MDP0000699043, MDP0000699237, MDP0000699296, MDP0000699409, MDP0000699439, MDP0000699496, MDP0000699531, MDP0000699607, MDP0000699611,
MDP0000699676, MDP0000699677, MDP0000699842, MDP0000700036, MDP0000700037, MDP0000700189, MDP0000700267, MDP0000700272, MDP0000700452, MDP0000700528, MDP0000700707, MDP0000701148, MDP0000701272, MDP0000701480, MDP0000701514, MDP0000701561, MDP0000702078, MDP0000702098, MDP0000702290, MDP0000702352, MDP0000702355, MDP0000702385, MDP0000702387, MDP0000702717, MDP0000702799,
MDP0000703262, MDP0000703330, MDP0000703626, MDP0000703817, MDP0000703851, MDP0000703971, MDP0000704111, MDP0000704217, MDP0000704235, MDP0000704324, MDP0000704348, MDP0000704494, MDP0000704520, MDP0000704644, MDP0000705059, MDP0000705110, MDP0000705111, MDP0000705449, MDP0000705709, MDP0000705762, MDP0000705890, MDP0000706016, MDP0000706043, MDP0000706155, MDP0000706218,
MDP0000706379, MDP0000706439, MDP0000706741, MDP0000706757, MDP0000707036, MDP0000707164, MDP0000707191, MDP0000707302, MDP0000707314, MDP0000707429, MDP0000707440, MDP0000707508, MDP0000707614, MDP0000707738, MDP0000707798, MDP0000707914, MDP0000707978, MDP0000708034, MDP0000708299, MDP0000708529, MDP0000708552, MDP0000708677, MDP0000708770, MDP0000708895, MDP0000708926,
MDP0000709066, MDP0000709153, MDP0000709340, MDP0000709455, MDP0000709648, MDP0000709705, MDP0000709727, MDP0000710146, MDP0000710155, MDP0000710169, MDP0000710259, MDP0000710281, MDP0000710349, MDP0000710378, MDP0000710467, MDP0000710522, MDP0000710617, MDP0000711254, MDP0000711270, MDP0000711591, MDP0000711630, MDP0000711774, MDP0000711911, MDP0000711935, MDP0000712025,
MDP0000712095, MDP0000712146, MDP0000712183, MDP0000712450, MDP0000712586, MDP0000712699, MDP0000712717, MDP0000713042, MDP0000713068, MDP0000713220, MDP0000713234, MDP0000713403, MDP0000713493, MDP0000713521, MDP0000713715, MDP0000713910, MDP0000713958, MDP0000714185, MDP0000714217, MDP0000714257, MDP0000714367, MDP0000714374, MDP0000714548, MDP0000714688, MDP0000714770,
MDP0000714778, MDP0000715008, MDP0000715138, MDP0000715186, MDP0000715239, MDP0000715361, MDP0000715375, MDP0000715465, MDP0000715815, MDP0000715817, MDP0000715979, MDP0000716032, MDP0000716081, MDP0000716102, MDP0000716150, MDP0000716241, MDP0000716430, MDP0000716501, MDP0000716521, MDP0000716537, MDP0000716551, MDP0000716700, MDP0000716701, MDP0000716991, MDP0000717056,
MDP0000717680, MDP0000717791, MDP0000718066, MDP0000718454, MDP0000718544, MDP0000718631, MDP0000718765, MDP0000718790, MDP0000718806, MDP0000718993, MDP0000719094, MDP0000719386, MDP0000719421, MDP0000719559, MDP0000719652, MDP0000719681, MDP0000719709, MDP0000719875, MDP0000719975, MDP0000720031, MDP0000720039, MDP0000720065, MDP0000720186, MDP0000720196, MDP0000720656,
MDP0000720815, MDP0000721164, MDP0000721561, MDP0000721748, MDP0000722117, MDP0000722139, MDP0000722208, MDP0000722369, MDP0000722481, MDP0000722589, MDP0000722716, MDP0000722863, MDP0000722904, MDP0000722905, MDP0000722954, MDP0000723073, MDP0000723168, MDP0000723251, MDP0000723275, MDP0000723497, MDP0000723614, MDP0000723762, MDP0000723923, MDP0000723934, MDP0000724012,
MDP0000724111, MDP0000724419, MDP0000724585, MDP0000724699, MDP0000724859, MDP0000724902, MDP0000725098, MDP0000725398, MDP0000725469, MDP0000725491, MDP0000725603, MDP0000725608, MDP0000725634, MDP0000725644, MDP0000725984, MDP0000725991, MDP0000725994, MDP0000725999, MDP0000726027, MDP0000726120, MDP0000726292, MDP0000726802, MDP0000726820, MDP0000727115, MDP0000727431,
MDP0000727481, MDP0000727570, MDP0000727700, MDP0000727725, MDP0000727958, MDP0000728006, MDP0000728228, MDP0000728433, MDP0000728451, MDP0000728755, MDP0000728792, MDP0000728984, MDP0000729050, MDP0000729076, MDP0000729114, MDP0000729154, MDP0000729316, MDP0000729349, MDP0000729514, MDP0000729522, MDP0000729532, MDP0000729669, MDP0000729750, MDP0000729751, MDP0000729817,
MDP0000730019, MDP0000730107, MDP0000730224, MDP0000730308, MDP0000730456, MDP0000730653, MDP0000731330, MDP0000731356, MDP0000731391, MDP0000731480, MDP0000731637, MDP0000731680, MDP0000731838, MDP0000731962, MDP0000731976, MDP0000732025, MDP0000732061, MDP0000732076, MDP0000732599, MDP0000732600, MDP0000732626, MDP0000732807, MDP0000732978, MDP0000733017, MDP0000733157,
MDP0000733399, MDP0000733437, MDP0000733468, MDP0000733524, MDP0000733703, MDP0000733884, MDP0000734166, MDP0000734274, MDP0000734325, MDP0000734433, MDP0000734535, MDP0000734554, MDP0000734582, MDP0000734600, MDP0000734661, MDP0000735252, MDP0000735335, MDP0000735408, MDP0000735421, MDP0000735747, MDP0000736236, MDP0000736387, MDP0000736683, MDP0000736762, MDP0000736875,
MDP0000736994, MDP0000737014, MDP0000737128, MDP0000737171, MDP0000737209, MDP0000737324, MDP0000737425, MDP0000737690, MDP0000737716, MDP0000738631, MDP0000738777, MDP0000738778, MDP0000738991, MDP0000739019, MDP0000739171, MDP0000739210, MDP0000739286, MDP0000739331, MDP0000739473, MDP0000739593, MDP0000739900, MDP0000739927, MDP0000739929, MDP0000739952, MDP0000739959,
MDP0000740070, MDP0000740071, MDP0000740353, MDP0000740503, MDP0000740523, MDP0000740648, MDP0000740877, MDP0000741065, MDP0000741562, MDP0000742177, MDP0000742251, MDP0000742278, MDP0000742436, MDP0000742687, MDP0000742911, MDP0000742957, MDP0000742986, MDP0000743239, MDP0000743449, MDP0000743459, MDP0000743595, MDP0000743755, MDP0000743939, MDP0000744050, MDP0000744149,
MDP0000744301, MDP0000744376, MDP0000744418, MDP0000744552, MDP0000744586, MDP0000744614, MDP0000744678, MDP0000744693, MDP0000744832, MDP0000744833, MDP0000745223, MDP0000745312, MDP0000745415, MDP0000745473, MDP0000745503, MDP0000745654, MDP0000745677, MDP0000745725, MDP0000746184, MDP0000746482, MDP0000746564, MDP0000746790, MDP0000746803, MDP0000746889, MDP0000746897,
MDP0000746905, MDP0000747008, MDP0000747159, MDP0000747225, MDP0000747420, MDP0000747592, MDP0000748262, MDP0000748479, MDP0000748548, MDP0000748617, MDP0000748669, MDP0000748886, MDP0000748916, MDP0000748981, MDP0000749099, MDP0000749285, MDP0000749708, MDP0000749755, MDP0000749757, MDP0000749824, MDP0000750097, MDP0000750449, MDP0000750535, MDP0000750544, MDP0000750612,
MDP0000751192, MDP0000751442, MDP0000751477, MDP0000752143, MDP0000752265, MDP0000752388, MDP0000752464, MDP0000752654, MDP0000752795, MDP0000752881, MDP0000752979, MDP0000753041, MDP0000753159, MDP0000753318, MDP0000753382, MDP0000753418, MDP0000753637, MDP0000753658, MDP0000753734, MDP0000753748, MDP0000753750, MDP0000753833, MDP0000753849, MDP0000754012, MDP0000754021,
MDP0000754101, MDP0000754160, MDP0000754173, MDP0000754267, MDP0000754298, MDP0000754312, MDP0000754365, MDP0000754445, MDP0000754682, MDP0000755270, MDP0000755275, MDP0000755280, MDP0000755364, MDP0000755424, MDP0000755511, MDP0000755517, MDP0000755567, MDP0000755622, MDP0000755653, MDP0000755675, MDP0000755770, MDP0000755889, MDP0000755899, MDP0000755991, MDP0000756173,
MDP0000756205, MDP0000756341, MDP0000756353, MDP0000756354, MDP0000756398, MDP0000756448, MDP0000756620, MDP0000756684, MDP0000756723, MDP0000757026, MDP0000757039, MDP0000757090, MDP0000757379, MDP0000757436, MDP0000757564, MDP0000757565, MDP0000757569, MDP0000757615, MDP0000757641, MDP0000757701, MDP0000757727, MDP0000757768, MDP0000757970, MDP0000758050, MDP0000758112,
MDP0000758177, MDP0000758237, MDP0000758258, MDP0000758317, MDP0000758416, MDP0000758498, MDP0000758516, MDP0000758646, MDP0000758778, MDP0000758855, MDP0000758996, MDP0000759001, MDP0000759015, MDP0000759061, MDP0000759204, MDP0000759375, MDP0000759402, MDP0000759437, MDP0000759530, MDP0000759591, MDP0000759612, MDP0000759850, MDP0000759873, MDP0000759922, MDP0000759984
